Clusters of the STRING functional association network
Organism: Malus domestica
Each line gives the genes, then the name.

DVH24_027406, DVH24_027675, DVH24_030991, DVH24_030979, DVH24_030989, DVH24_027630, DVH24_007697, DVH24_012598, DVH24_025194, DVH24_012725, DVH24_030207, DVH24_019108, DVH24_041133, DVH24_002360, DVH24_040221, DVH24_002359, DVH24_041151, DVH24_035005, DVH24_032957, DVH24_034456, DVH24_042457, DVH24_000608, DVH24_000607, DVH24_000579, OSC1, DVH24_034441, DVH24_034461, DVH24_035270, DVH24_020553, DVH24_020339, DVH24_015925, DVH24_016104, DVH24_014170, DVH24_016160, DVH24_009900, DVH24_009898, DVH24_009897, DVH24_001352, DVH24_021524, DVH24_038030, DVH24_038591, OSC3 -> Steroid biosynthesis, and Squalene-hopene cyclase N-terminal domain
DVH24_027406, DVH24_030991, DVH24_030979, DVH24_030989, DVH24_027630, DVH24_007697, DVH24_012598, DVH24_025194, DVH24_012725, DVH24_030207, DVH24_019108, DVH24_041133, DVH24_002360, DVH24_040221, DVH24_002359, DVH24_041151, DVH24_035005, DVH24_032957, DVH24_042457, DVH24_000608, DVH24_000607, DVH24_000579, DVH24_034441, DVH24_034461, DVH24_035270, DVH24_020339, DVH24_015925, DVH24_016104, DVH24_014170, DVH24_016160, DVH24_009898, DVH24_009897, DVH24_001352, DVH24_021524, DVH24_038030, DVH24_038591 -> Mixed, incl. Steroid biosynthesis, and 3-beta-hydroxy-delta5-steroid dehydrogenase activity
DVH24_030979, DVH24_027630, DVH24_007697, DVH24_025194, DVH24_012725, DVH24_019108, DVH24_041133, DVH24_002360, DVH24_040221, DVH24_002359, DVH24_041151, DVH24_035005, DVH24_032957, DVH24_042457, DVH24_000608, DVH24_000607, DVH24_000579, DVH24_034441, DVH24_034461, DVH24_035270, DVH24_020339, DVH24_015925, DVH24_016104, DVH24_014170, DVH24_016160, DVH24_009898, DVH24_001352, DVH24_021524, DVH24_038030, DVH24_038591 -> Steroid biosynthesis, and 3-beta-hydroxy-delta5-steroid dehydrogenase activity
DVH24_030979, DVH24_007697, DVH24_025194, DVH24_012725, DVH24_041133, DVH24_002360, DVH24_040221, DVH24_041151, DVH24_035005, DVH24_032957, DVH24_042457, DVH24_000608, DVH24_000607, DVH24_034441, DVH24_034461, DVH24_035270, DVH24_020339, DVH24_016104, DVH24_014170, DVH24_016160, DVH24_001352, DVH24_021524, DVH24_038030, DVH24_038591 -> Steroid biosynthesis, and 3-beta-hydroxy-delta5-steroid dehydrogenase activity
DVH24_030979, DVH24_007697, DVH24_025194, DVH24_012725, DVH24_041133, DVH24_002360, DVH24_040221, DVH24_041151, DVH24_035005, DVH24_032957, DVH24_042457, DVH24_000608, DVH24_034441, DVH24_035270, DVH24_020339, DVH24_016104, DVH24_016160, DVH24_001352 -> Steroid biosynthesis, and 3-beta-hydroxysteroid dehydrogenase/C4-decarboxylase activity
DVH24_030979, DVH24_007697, DVH24_040221, DVH24_041151, DVH24_000608, DVH24_035270 -> Cholesterol biosynthesis via desmosterol
DVH24_025194, DVH24_041133, DVH24_002360, DVH24_032957, DVH24_034441 -> Endogenous sterols, and C-3 sterol dehydrogenase (C-4 sterol decarboxylase) activity
DVH24_034461, DVH24_014170, DVH24_021524, DVH24_038030, DVH24_038591 -> Mixed, incl. Endogenous sterols, and Trans-isoprenyl diphosphate synthases, bacterial-type
DVH24_031018, DVH24_034721, DVH24_035216, DVH24_013644, DVH24_010179, DVH24_015217, DVH24_001289, DVH24_006247, DVH24_018330, DVH24_018328 -> Isopentenyl diphosphate biosynthetic process, mevalonate pathway, and Hydroxymethylglutaryl-coenzyme A reductase
DVH24_031018, DVH24_035216, DVH24_013644, DVH24_010179, DVH24_015217 -> Isopentenyl diphosphate biosynthetic process, mevalonate pathway
DVH24_027895, DVH24_030893, DVH24_016246, DVH24_021295, DVH24_029638, DVH24_020006, DVH24_019540, DVH24_039601, DVH24_042620, DVH24_040513, DVH24_019961, DVH24_040657, DVH24_005064, DVH24_036106, DVH24_036918, DVH24_003282, DVH24_003283, DVH24_026998, DVH24_003515, DVH24_003281, DVH24_005920, CPS, DVH24_032796, DVH24_040133, DVH24_017509, DVH24_042100, DVH24_017080, DVH24_042279, DVH24_042324, DVH24_035346, DVH24_021056, DVH24_033078, DVH24_024744, DVH24_008731, DVH24_008122, DVH24_010042, DVH24_021551, DVH24_011258, DVH24_030300, DVH24_037740, DVH24_003773, DVH24_038501, DVH24_038845, DVH24_002941, DVH24_004275, DVH24_038236, DVH24_026482, DVH24_023391 -> Terpenoid backbone biosynthesis, and Terpene synthase, N-terminal domain
DVH24_027895, DVH24_030893, DVH24_029638, DVH24_019540, DVH24_042620, DVH24_040513, DVH24_040657, DVH24_005064, DVH24_036106, DVH24_036918, DVH24_003282, DVH24_003283, DVH24_026998, DVH24_003515, DVH24_003281, CPS, DVH24_032796, DVH24_040133, DVH24_017509, DVH24_042100, DVH24_017080, DVH24_042324, DVH24_035346, DVH24_024744, DVH24_010042, DVH24_011258, DVH24_030300, DVH24_037740, DVH24_038501, DVH24_002941, DVH24_004275, DVH24_038236, DVH24_026482 -> Terpenoid backbone biosynthesis, and Terpene synthase, N-terminal domain
DVH24_027895, DVH24_030893, DVH24_029638, DVH24_019540, DVH24_042620, DVH24_040513, DVH24_040657, DVH24_005064, DVH24_036918, DVH24_003282, DVH24_003283, DVH24_026998, DVH24_003281, CPS, DVH24_032796, DVH24_040133, DVH24_017509, DVH24_042100, DVH24_042324, DVH24_035346, DVH24_010042, DVH24_011258, DVH24_030300, DVH24_037740, DVH24_038501, DVH24_002941, DVH24_038236, DVH24_026482 -> Terpenoid backbone biosynthesis, and UbiA prenyltransferase conserved site
DVH24_027895, DVH24_030893, DVH24_029638, DVH24_042620, DVH24_040657, DVH24_036918, DVH24_003282, DVH24_026998, DVH24_003281, CPS, DVH24_032796, DVH24_040133, DVH24_017509, DVH24_042100, DVH24_042324, DVH24_035346, DVH24_010042, DVH24_030300, DVH24_037740, DVH24_038501, DVH24_002941, DVH24_038236, DVH24_026482 -> Terpenoid backbone biosynthesis, and UbiA prenyltransferase conserved site
DVH24_027895, DVH24_030893, DVH24_029638, DVH24_042620, DVH24_040657, DVH24_036918, DVH24_026998, DVH24_032796, DVH24_040133, DVH24_017509, DVH24_042324, DVH24_035346, DVH24_010042, DVH24_030300, DVH24_037740, DVH24_038501, DVH24_002941, DVH24_038236 -> Polyprenyl synthetase, and Polyprenol biosynthetic process
DVH24_027895, DVH24_030893, DVH24_029638, DVH24_042324, DVH24_035346, DVH24_010042, DVH24_030300, DVH24_037740, DVH24_038501, DVH24_038236 -> Polyprenol biosynthetic process, and Geranyltranstransferase activity
DVH24_030893, DVH24_042324, DVH24_010042, DVH24_037740, DVH24_038501 -> Polyprenol biosynthetic process, and Geranylgeranyl diphosphate metabolic process
DVH24_042620, DVH24_026998, DVH24_032796, DVH24_040133, DVH24_002941 -> UbiA prenyltransferase conserved site, and Plastoquinone biosynthetic process
DVH24_021295, DVH24_039601, DVH24_019961, DVH24_005920, DVH24_042279, DVH24_021056, DVH24_033078, DVH24_008731, DVH24_008122, DVH24_021551, DVH24_003773, DVH24_038845 -> Isopentenyl diphosphate biosynthetic process, methylerythritol 4-phosphate pathway
DVH24_021295, DVH24_039601, DVH24_019961, DVH24_021056, DVH24_033078, DVH24_008731, DVH24_003773 -> Isopentenyl diphosphate biosynthetic process, methylerythritol 4-phosphate pathway, and Deoxyxylulose-5-phosphate synthase
DVH24_005920, DVH24_042279, DVH24_008122, DVH24_021551, DVH24_038845 -> GcpE protein, and LytB protein
DVH24_027936, DVH24_012172, DVH24_016310, DVH24_028981, DVH24_040713, DVH24_003510, DVH24_003511, DVH24_037651, DVH24_037647, DVH24_021051, DVH24_020378, DVH24_020448, DVH24_020377, DVH24_015905, DVH24_014183, DVH24_014180, DVH24_007733, DVH24_010001, DVH24_021698, DVH24_037809, DVH24_017791, DVH24_017790, DVH24_009812, DVH24_009813, DVH24_022906 -> Mixed, incl. Tryptophan catabolism, and Linoleic acid (LA) metabolism
DVH24_028981, DVH24_040713, DVH24_037651, DVH24_020448, DVH24_014183, DVH24_014180, DVH24_007733, DVH24_037809, DVH24_017791, DVH24_017790, DVH24_009812, DVH24_009813, DVH24_022906 -> Linoleic acid (LA) metabolism, and Fatty acid hydroxylase
DVH24_028981, DVH24_037651, DVH24_020448, DVH24_014183, DVH24_037809, DVH24_017791 -> Fatty acid desaturase, and Fatty acid hydroxylase
DVH24_007733, DVH24_017790, DVH24_009812, DVH24_009813, DVH24_022906 -> Linoleic acid (LA) metabolism, and Polyketide cyclase / dehydrase and lipid transport
DVH24_027936, DVH24_012172, DVH24_016310, DVH24_003510, DVH24_003511, DVH24_037647, DVH24_021051, DVH24_020378, DVH24_020377, DVH24_015905, DVH24_010001, DVH24_021698 -> Mixed, incl. Monooxygenase/2-heptyl-3-hydroxy-4(1H)-quinolone synthase, and Pheophorbide a oxygenase
DVH24_012172, DVH24_003511, DVH24_021051, DVH24_020378, DVH24_010001, DVH24_021698 -> Tryptophan catabolism, and Tryptophan catabolic process to kynurenine
DVH24_027715, DVH24_042488, DVH24_007038, DVH24_015754, DVH24_018712, DVH24_012703, DVH24_012704, DVH24_042713, DVH24_019246, DVH24_042717, DVH24_030065, DVH24_019327, DVH24_002066, DVH24_019855, DVH24_019919, DVH24_040463, DVH24_040833, DVH24_004886, DVH24_036749, DVH24_036877, DVH24_005216, DVH24_004887, DVH24_036893, DVH24_027025, DVH24_005528, DVH24_005640, DVH24_042102, DVH24_021792, DVH24_017488, DVH24_035462, DVH24_032639, DVH24_015985, DVH24_033119, DVH24_016205, DVH24_008106, DVH24_008085, DVH24_009661, DVH24_024807, DVH24_008063, DVH24_021470, DVH24_021650, DVH24_021668, DVH24_011278, DVH24_000855, DVH24_000900, DVH24_021385, DVH24_030339, DVH24_002908, DVH24_015313, DVH24_038614, DVH24_006544, DVH24_018188, DVH24_026296, DVH24_026305, DVH24_039209, DVH24_018146, DVH24_026423, DVH24_006729, DVH24_022505, DVH24_023294 -> Carotenoid biosynthesis, and Carotenoid metabolic process
DVH24_012703, DVH24_012704, DVH24_042713, DVH24_019246, DVH24_042717, DVH24_030065, DVH24_019327, DVH24_002066, DVH24_019855, DVH24_004886, DVH24_036749, DVH24_036877, DVH24_005216, DVH24_004887, DVH24_036893, DVH24_027025, DVH24_005640, DVH24_042102, DVH24_035462, DVH24_032639, DVH24_033119, DVH24_016205, DVH24_008106, DVH24_024807, DVH24_008063, DVH24_021470, DVH24_021650, DVH24_000855, DVH24_000900, DVH24_021385, DVH24_030339, DVH24_002908, DVH24_015313, DVH24_038614, DVH24_018188, DVH24_026296, DVH24_026305, DVH24_018146, DVH24_006729, DVH24_022505 -> Carotenoid biosynthetic process, and Carotene metabolic process
DVH24_012704, DVH24_019246, DVH24_030065, DVH24_019327, DVH24_002066, DVH24_019855, DVH24_036749, DVH24_036877, DVH24_005216, DVH24_004887, DVH24_036893, DVH24_027025, DVH24_005640, DVH24_042102, DVH24_035462, DVH24_032639, DVH24_033119, DVH24_016205, DVH24_008106, DVH24_024807, DVH24_021650, DVH24_000855, DVH24_000900, DVH24_030339, DVH24_002908, DVH24_015313, DVH24_038614, DVH24_026296, DVH24_026305, DVH24_018146, DVH24_006729, DVH24_022505 -> Carotenoid biosynthetic process, and Beta-carotene isomerase activity
DVH24_030065, DVH24_019327, DVH24_002066, DVH24_019855, DVH24_036749, DVH24_036877, DVH24_005216, DVH24_004887, DVH24_036893, DVH24_027025, DVH24_005640, DVH24_042102, DVH24_035462, DVH24_032639, DVH24_033119, DVH24_016205, DVH24_008106, DVH24_024807, DVH24_000855, DVH24_000900, DVH24_030339, DVH24_002908, DVH24_015313, DVH24_026305, DVH24_018146, DVH24_006729, DVH24_022505 -> Carotenoid biosynthetic process, and Beta-carotene isomerase activity
DVH24_030065, DVH24_019327, DVH24_036749, DVH24_036877, DVH24_005216, DVH24_005640, DVH24_042102, DVH24_035462, DVH24_032639, DVH24_033119, DVH24_000855, DVH24_000900, DVH24_015313, DVH24_026305, DVH24_018146, DVH24_006729 -> Carotenoid biosynthetic process, and VDE lipocalin domain
DVH24_019327, DVH24_036749, DVH24_036877, DVH24_005216, DVH24_035462, DVH24_032639, DVH24_000855, DVH24_000900, DVH24_015313, DVH24_018146, DVH24_006729 -> Mixed, incl. Chromoplast, and Carotenoid isomerase activity
DVH24_019327, DVH24_036877, DVH24_035462, DVH24_015313, DVH24_018146, DVH24_006729 -> Mixed, incl. VDE lipocalin domain, and Zeta-carotene desaturase
DVH24_036749, DVH24_005216, DVH24_032639, DVH24_000855, DVH24_000900 -> Chromoplast, and Carotenoid isomerase activity
DVH24_036893, DVH24_027025, DVH24_016205, DVH24_024807, DVH24_030339, DVH24_002908, DVH24_022505 -> Mixed, incl. Beta-carotene isomerase activity, and Beta-carotene hydroxylase-like
DVH24_042713, DVH24_042717, DVH24_004886, DVH24_008063, DVH24_021470 -> Flavonol synthase activity, and Lycopene beta cyclase activity
DVH24_027715, DVH24_042488, DVH24_007038, DVH24_015754, DVH24_018712, DVH24_019919, DVH24_040463, DVH24_040833, DVH24_005528, DVH24_021792, DVH24_017488, DVH24_015985, DVH24_008085, DVH24_009661, DVH24_021668, DVH24_011278, DVH24_006544, DVH24_039209, DVH24_026423, DVH24_023294 -> Carotenoid biosynthesis, and NEDD8 transferase activity
DVH24_015754, DVH24_018712, DVH24_005528, DVH24_021792, DVH24_017488, DVH24_015985, DVH24_009661, DVH24_021668, DVH24_006544, DVH24_039209 -> Apocarotenoid biosynthetic process, and (+)-Abscisic acid 8-hydroxylase activity
DVH24_005528, DVH24_021792, DVH24_015985, DVH24_006544, DVH24_039209 -> Aldehyde oxidase/xanthine dehydrogenase, a/b hammerhead, and Response to fructose
